Organism: Solanum pennellii
Source: SpennelliiCyc enzyme list, placed on PMN pathways by enzyme name (computationally predicted pathway/genome database)

Steps:
1. 4-coumarate + coenzyme A + ATP => (E)-4-coumaroyl-CoA + AMP + diphosphate (EC 6.2.1.12)
   enzyme: 4-coumarate--CoA ligase, encoded by Sopen12g021460, Sopen07g004250, Sopen07g017480, Sopen02g025980, Sopen02g025990, Sopen02g026000, Sopen03g005740, Sopen03g027780, Sopen03g036780, Sopen05g027680, Sopen06g025930
2. L-quinate + (E)-4-coumaroyl-CoA => trans-5-O-(4-coumaroyl)-D-quinate + coenzyme A (EC 2.3.1.133)
   no enzyme is linked to this step in the database
3. H+ + trans-5-O-(4-coumaroyl)-D-quinate + dioxygen + NADPH => chlorogenate + H2O + NADP+ (EC 1.14.13.36)
   enzyme: trans-5-O-(4-coumaroyl)-D-quinate,NADPH:oxygen oxidoreductase (3-hydroxylating), encoded by Sopen10g005100, Sopen10g028890, Sopen10g028900, Sopen10g028910, Sopen01g004880
4. chlorogenate + coenzyme A <=> (E)-caffeoyl-CoA + L-quinate (EC 2.3.1)
   no enzyme is linked to this step in the database
5. shikimate + (E)-4-coumaroyl-CoA => 4-coumaroylshikimate + coenzyme A (EC 2.3.1.133)
   enzyme: shikimate O-hydroxycinnamoyltransferase, encoded by Sopen12g032110, Sopen01g049320, Sopen01g049330, Sopen01g049340, Sopen02g013730, Sopen08g001860, Sopen09g007140, Sopen03g036510, Sopen10g025510, Sopen05g031180, Sopen05g031190, Sopen05g031200
   follows step 1
6. 4-coumaroylshikimate + NADPH + dioxygen + H+ => 5-O-caffeoylshikimate + NADP+ + H2O (EC 1.14.13.36)
   enzyme: p-coumaroyl ester 3'-hydroxylase, encoded by Sopen10g005100
7. 5-O-caffeoylshikimate + coenzyme A => (E)-caffeoyl-CoA + shikimate (EC 2.3.1)
   no enzyme is linked to this step in the database
8. S-adenosyl-L-methionine + (E)-caffeoyl-CoA => H+ + feruloyl-CoA + S-adenosyl-L-homocysteine (EC 2.1.1.104)
   enzyme: caffeoyl-CoA O-methyltransferase, encoded by Sopen01g050080, Sopen08g002780, Sopen02g037810, Sopen02g037820, Sopen02g037830, Sopen03g006050, Sopen10g021310, Sopen04g026130, Sopen05g022660, Sopen05g025750
   follows step 4
9. H+ + feruloyl-CoA + NADPH => coniferaldehyde + NADP+ + coenzyme A (EC 1.2.1.44)
   enzyme: Cinnamoyl-CoA reductase, encoded by Sopen08g001130, Sopen02g031540, Sopen02g034470, Sopen08g025300, Sopen08g025310, Sopen03g027910, Sopen03g035840, Sopen04g036420, Sopen11g030160, Sopen06g021500, Sopen06g025690
10. H+ + coniferaldehyde + NADPH + dioxygen => 5-hydroxy-coniferaldehyde + NADP+ + H2O (EC 1.14.13)
   enzyme: coniferyl aldehyde 5-hydroxylase, encoded by Sopen02g029240
11. S-adenosyl-L-methionine + 5-hydroxy-coniferaldehyde => H+ + S-adenosyl-L-homocysteine + sinapaldehyde (EC 2.1.1.68)
   no enzyme is linked to this step in the database
12. sinapaldehyde + NADPH + H+ => sinapyl alcohol + NADP+ (EC 1.1.1.195)
   enzyme: Cinnamyl-alcohol dehydrogenase, encoded by Sopen01g049780, Sopen02g018410, Sopen02g018810, Sopen02g019230, Sopen02g024240, Sopen08g005310, Sopen02g009860, Sopen03g002700, Sopen03g021280, Sopen03g021290, Sopen03g021320, Sopen09g028470, Sopen01g004070, Sopen11g005700, Sopen11g005710, Sopen11g005730, Sopen11g006090, Sopen11g006100, Sopen01g034600
13. coniferaldehyde + NADPH + H+ => coniferyl alcohol + NADP+ (EC 1.1.1.195, 1.1.1.194)
   enzyme: Cinnamyl-alcohol dehydrogenase, encoded by Sopen01g049780, Sopen02g018410, Sopen02g018810, Sopen02g019230, Sopen02g024240, Sopen08g005310, Sopen02g009860, Sopen03g002700, Sopen03g021280, Sopen03g021290, Sopen03g021320, Sopen09g028470, Sopen01g004070, Sopen11g005700, Sopen11g005710, Sopen11g005730, Sopen11g006090, Sopen11g006100, Sopen01g034600
   follows step 9
14. (E)-4-coumaroyl-CoA + NADPH + H+ => 4-coumaraldehyde + NADP+ + coenzyme A (EC 1.2.1.44)
   no enzyme is linked to this step in the database
   follows step 1
15. 4-coumaraldehyde + NADPH + H+ => 4-coumaryl alcohol + NADP+ (EC 1.1.1.195)
   enzyme: Cinnamyl-alcohol dehydrogenase, encoded by Sopen01g049780, Sopen02g018410, Sopen02g018810, Sopen02g019230, Sopen02g024240, Sopen08g005310, Sopen02g009860, Sopen03g002700, Sopen03g021280, Sopen03g021290, Sopen03g021320, Sopen09g028470, Sopen01g004070, Sopen11g005700, Sopen11g005710, Sopen11g005730, Sopen11g006090, Sopen11g006100, Sopen01g034600

Genes (69): Sopen12g021460, Sopen07g004250, Sopen07g017480, Sopen02g025980, Sopen02g025990, Sopen02g026000, Sopen03g005740, Sopen03g027780, Sopen03g036780, Sopen05g027680, Sopen06g025930, Sopen10g005100, Sopen10g028890, Sopen10g028900, Sopen10g028910, Sopen01g004880, Sopen12g032110, Sopen01g049320, Sopen01g049330, Sopen01g049340, Sopen02g013730, Sopen08g001860, Sopen09g007140, Sopen03g036510, Sopen10g025510, Sopen05g031180, Sopen05g031190, Sopen05g031200, Sopen01g050080, Sopen08g002780, Sopen02g037810, Sopen02g037820, Sopen02g037830, Sopen03g006050, Sopen10g021310, Sopen04g026130, Sopen05g022660, Sopen05g025750, Sopen08g001130, Sopen02g031540, Sopen02g034470, Sopen08g025300, Sopen08g025310, Sopen03g027910, Sopen03g035840, Sopen04g036420, Sopen11g030160, Sopen06g021500, Sopen06g025690, Sopen02g029240, Sopen01g049780, Sopen02g018410, Sopen02g018810, Sopen02g019230, Sopen02g024240, Sopen08g005310, Sopen02g009860, Sopen03g002700, Sopen03g021280, Sopen03g021290, Sopen03g021320, Sopen09g028470, Sopen01g004070, Sopen11g005700, Sopen11g005710, Sopen11g005730, Sopen11g006090, Sopen11g006100, Sopen01g034600

The pathway described above is: phenylpropanoid biosynthesis

Identifier: PWY-361
Synonyms: monolignol biosynthesis; monolignols biosynthesis; lignin biosynthesis
Pathway class: Lignin Biosynthesis; Secondary Cell Wall
Linked pathways: NADPH -> (S)-malate + NADP+ => pyruvate + CO2 + NADPH; sinapaldehyde -> ferulate and sinapate biosynthesis; coniferaldehyde -> monolignol glucosides biosynthesis -> ferulate and sinapate biosynthesis; 4-coumarate -> phenylpropanoid biosynthesis, initial reactions
Evidence in the reference record: experimental
References: PMID 14503002, 11960740

Summary (from the reference record of this pathway):
Lignin is a three dimensional polymer of phenylpropanoid alcohols (monolignols). Lignin is always associated with cell wall cellulose and hemicellulose, and provides mechanical rigidity to plant-supporting and plant-conducting tissues. There are three monolignols, p-coumaryl alcohol, coniferyl alcohol, and sinapyl alcohol. The relative amounts of these monolignols found in lignin show plant specificity. Gymnosperm lignins contain mainly coniferyl alcohol, angiosperm lignins contain both coniferyl alcohol and sinapyl alcohol, whereas all three types of monolignols are found within lignins of grasses. The transport of monolignols to the cell wall and their lignification to lignin is poorly understood. These events possibly involve glucosylation. Lignification is possibly catalyzed by peroxidase. In the past decade, the lignin biosynthesis pathway has been redrawn several times based on new genetic and biochemical evidences. The pathway depicted here only illustrates the major routes to lignin monomers.
